A KEGG organism pathway
Organism: Pseudomonas fluorescens SBW25 (Prokaryotes > Bacteria > other Gammaproteobacteria > Pseudomonas)
Projected from a reference pathway through KEGG orthologs, so not all of it need apply to this organism.

## Reactions
* di-trans,poly-cis-Undecaprenyl diphosphate => di-trans,poly-cis-Undecaprenyl phosphate. di-trans,poly-cis-Undecaprenyl diphosphate + H2O <=> di-trans,poly-cis-Undecaprenyl phosphate + Orthophosphate (R05627, EC 3.6.1.27). Catalysed by undecaprenyl-diphosphatase: PFLU_2394, PFLU_2809.
* UDP-N-acetyl-alpha-D-glucosamine => UDP-2-acetamido-4-dehydro-2,6-dideoxyglucose. UDP-N-acetyl-alpha-D-glucosamine <=> UDP-2-acetamido-4-dehydro-2,6-dideoxyglucose + H2O (R10266, EC 4.2.1.135). Catalysed by UDP-N-acetylglucosamine 4,6-dehydratase: PFLU_1668.

Name of this pathway: Teichoic acid biosynthesis - Pseudomonas fluorescens SBW25
KEGG pathway pfs00552
Class: Metabolism > Glycan biosynthesis and metabolism

Teichoic acids (TAs) are a class of cell surface glycopolymers found in the cell wall of Gram-positive bacteria. They are anionic polymers consisting of glycerol phosphate (GroP) or ribitol phosphate (RboP) repeat units linked by phosphodiester bonds. There are two types of teichoic acids: wall teichoic acid (WTA), which is attached to peptidoglycan by a disaccharide linkage unit, and lipoteichoic acid (LTA), which is attached to the plasma membrane by the Glc-DAG anchor. The repat units of both WTA and LTA may further be modified by glycosyl residues and/or D-alanine esters, generating structural variations.
